MapMan bin: DNA damage response > nucleotide excision repair (NER) > multi-functional TFIIh complex > core module > subunit TFB4
Species: Beta vulgaris
Database: MapMan bin assignment (PLAZA 5.0)
Identifier: 14.6.3.2.6
Parent bin: DNA damage response > nucleotide excision repair (NER) > multi-functional TFIIh complex > core module

Genes assigned to this bin (1):
- EL10Ac1g01047
